fucose degradation in Laminaria digitata
Subsystem of phaeogem Laminaria digitata MALE, a genome-scale metabolic model of Laminaria digitata. It holds 3 reactions and 13 genes.

1. ATP:L-fuculose 1-phosphotransferase
   L-fuculose + ATP -> H+ + L-fuculose 1-phosphate + ADP  (cytosol)
   Genes: L_digitata_M_contig99057_1_1

2. L-Fuculose-1-phosphate lactaldehyde-lyase
   L-fuculose 1-phosphate -> (S)-lactaldehyde + glycerone phosphate  (cytosol)
   Genes: (L_digitata_M_contig75489_3_1) or (L_digitata_M_contig104924_2_1 and L_digitata_M_contig129177_1_1 and L_digitata_M_contig75489_3_1 and L_digitata_M_contig70045_2_1 and L_digitata_M_contig20096_5_1 and L_digitata_M_contig57606_2_1 and L_digitata_M_contig75188_3_1 and L_digitata_M_contig83310_1_1 and L_digitata_M_contig84690_2_1 and L_digitata_M_contig143549_1_1) or (L_digitata_M_contig142769_2_1)

3. RXN0-5298
   α-L-fucopyranose <-> β-L-fucopyranose  (cytosol)
   Genes: L_digitata_M_contig1492_9_1

Genes: L_digitata_M_contig75489_3_1, L_digitata_M_contig104924_2_1, L_digitata_M_contig129177_1_1, L_digitata_M_contig70045_2_1, L_digitata_M_contig20096_5_1, L_digitata_M_contig57606_2_1, L_digitata_M_contig75188_3_1, L_digitata_M_contig83310_1_1, L_digitata_M_contig84690_2_1, L_digitata_M_contig143549_1_1, L_digitata_M_contig142769_2_1, L_digitata_M_contig99057_1_1, L_digitata_M_contig1492_9_1